Organism: Phyllostachys edulis
Source: MapMan bin assignment (PLAZA 5.0)

Genes assigned to this bin (2):
- PH02Gene26895
- PH02Gene27045

MapMan bin: Cell cycle organisation > mitosis and meiosis > metaphase to anaphase transition > Anaphase-Promoting Complex/Cyclosome (APC/C)-dependent ubiquitination > APC/C E3 ubiquitin protein ligase complex > catalytic core subcomplex > component APC10
Identifier: 13.3.3.1.1.3.2
Parent bin: Cell cycle organisation > mitosis and meiosis > metaphase to anaphase transition > Anaphase-Promoting Complex/Cyclosome (APC/C)-dependent ubiquitination > APC/C E3 ubiquitin protein ligase complex > catalytic core subcomplex
